Amino acids and related molecules in Clostridium cellulovorans 743B
Subsystem of EMBL GEMs Clostridium cellulovorans 743B, a genome-scale metabolic model of Clostridium cellulovorans 743B. It holds 6 reactions and 4 genes.
The model file names no subsystems; reactions are grouped by the subsystem or pathway that their identifiers have in BiGG, VMH, KEGG or MetaCyc, so a group may be only a fragment of its pathway.

reaction | equation | compartment | EC | gene rule | PMID
Tetrahydrodipicolinate acetyltransferase | Acetyl-CoA + H2O + 2,3,4,5-Tetrahydrodipicolinate => CoA + N Acetyl L 2 amino 6 oxopimelate | cytosol | 2.3.1.-, 2.3.1.89 | WP_010074444.1 | -
Acetyl L L diaminopimelate aminotransferase | L-Glutamate + N Acetyl L 2 amino 6 oxopimelate => 2-Oxoglutarate + N6 Acetyl LL 2 6 diaminopimelate | cytosol | - | WP_010077056.1 | -
N6 acetyl LL 2 6 diaminoheptanedioate amidohydrolase | H2O + N6 Acetyl LL 2 6 diaminopimelate <=> LL-2,6-Diaminoheptanedioate + Acetate | cytosol | - | - | -
Ornithine carbamoyltransferase | Carbamoyl phosphate + L Ornithine <=> L-Citrulline + H+ + Phosphate | cytosol | 2.1.3.3 | WP_010076892.1 | -
Sulfinoalanine decarboxylase | L-Cysteate => CO2 + Taurine | cytosol | 4.1.1.15, 4.1.1.29 | - | -
Tryptophanase  L cysteine | L-Cysteine + H2O => H+ + Hydrogen sulfide + Ammonium + Pyruvate | cytosol | 4.4.1.1, 4.4.1.28, 4.4.1.8 | WP_010073551.1 | -